AMP biosynthesis via salvage pathway in Melghirimyces profundicolus

Class: Purine metabolism. Proteins placed by automatic annotation (unreviewed entries).

Sub-pathway: AMP from ADP
Step 1 of 1: adenylate kinase (EC 2.7.4.3). Genes: adk (C8P63_11875, A0A2T6BQ35)
  AMP + ATP = 2 ADP [RHEA:12973]

Sub-pathway: AMP from adenine
Step 1 of 1: adenine phosphoribosyltransferase (EC 2.4.2.7). Genes: apt (C8P63_11958, A0A2T6BH11)
  AMP + diphosphate = 5-phospho-alpha-D-ribose 1-diphosphate + adenine [RHEA:16609]
